Pyrimidine metabolism in Streptomyces lydicus 103
Subsystem of EMBL GEMs Streptomyces lydicus 103, a genome-scale metabolic model of Streptomyces lydicus 103. It holds 5 reactions and 4 genes.
The model file names no subsystems; reactions are grouped by the subsystem or pathway that their identifiers have in BiGG, VMH, KEGG or MetaCyc, so a group may be only a fragment of its pathway.

1. DCTP deaminase, EC 3.5.4.13
   CTP + H+ + H2O → Ammonium + UTP  (cytosol)
   Genes: WP_069573242.1

2. Nucleoside-triphosphatase (UTP), EC 3.6.1.5
   H2O + UTP → H+ + Phosphate + UDP  (cytosol)
   Genes: WP_099055608.1

3. ITP:cytidine 5'-phosphotransferase, EC 2.7.1.48
   Cytidine + ITP → CMP + H+ + IDP  (cytosol)
   Genes: WP_069567930.1

4. Thymidylate synthase (FAD dependent), EC 2.1.1.148
   DUMP + H+ + 5,10-Methylenetetrahydrofolate + NADPH → DTMP + NADP+ + 5,6,7,8-Tetrahydrofolate  (cytosol)
   Genes: WP_069571594.1

5. Uridine kinase (ITP:Uridine), EC 2.7.1.48
   ITP + Uridine → H+ + IDP + UMP  (cytosol)
   Genes: WP_069567930.1

Genes: WP_069573242.1, WP_069567930.1, WP_099055608.1, WP_069571594.1